(S)-allantoin degradation in Streptomyces paradoxus

Class: Nitrogen metabolism. Proteins placed by automatic annotation (unreviewed entries).

Sub-pathway: (S)-ureidoglycolate from allantoate (aminidohydrolase route)
Step 1 of 1: allantoicase (EC 3.5.3.4). Genes: alc (HNR57_000709, A0A7W9WG05)
  allantoate + H2O = (S)-ureidoglycolate + urea [RHEA:11016]
